IMP biosynthesis via de novo pathway in Kineococcus rhizosphaerae

Class: Purine metabolism. Proteins placed by automatic annotation (unreviewed entries).

Sub-pathway: IMP from 5-formamido-1-(5-phospho-D-ribosyl)imidazole-4-carboxamide
Step 1 of 1: IMP cyclohydrolase (EC 3.5.4.10); phosphoribosylaminoimidazolecarboxamide formyltransferase (EC 2.1.2.3). Genes: purH (CLV37_10855, A0A2T0R1E5)
  IMP + H2O = 5-formamido-1-(5-phospho-D-ribosyl)imidazole-4-carboxamide [RHEA:18445]
  (6R)-10-formyltetrahydrofolate + 5-amino-1-(5-phospho-beta-D-ribosyl)imidazole-4-carboxamide = 5-formamido-1-(5-phospho-D-ribosyl)imidazole-4-carboxamide + (6S)-5,6,7,8-tetrahydrofolate [RHEA:22192]

Sub-pathway: N(1)-(5-phospho-D-ribosyl)glycinamide from 5-phospho-alpha-D-ribose 1-diphosphate
Step 1 of 2: amidophosphoribosyltransferase (EC 2.4.2.14). Genes: purF (CLV37_10317, A0A2T0R623)
  5-phospho-beta-D-ribosylamine + L-glutamate + diphosphate = 5-phospho-alpha-D-ribose 1-diphosphate + L-glutamine + H2O [RHEA:14905]
Step 2 of 2: phosphoribosylamine--glycine ligase (EC 6.3.4.13). Genes: purD (CLV37_103110, A0A2T0R669)
  5-phospho-beta-D-ribosylamine + glycine + ATP = N(1)-(5-phospho-beta-D-ribosyl)glycinamide + ADP + phosphate + H(+) [RHEA:17453]

Sub-pathway: N(2)-formyl-N(1)-(5-phospho-D-ribosyl)glycinamide from N(1)-(5-phospho-D-ribosyl)glycinamide (10-formyl THF route)
Step 1 of 1: phosphoribosylglycinamide formyltransferase 1 (EC 2.1.2.2). Genes: purN (CLV37_10854, A0A2T0R1E0)
  N(1)-(5-phospho-beta-D-ribosyl)glycinamide + (6R)-10-formyltetrahydrofolate = N(2)-formyl-N(1)-(5-phospho-beta-D-ribosyl)glycinamide + (6S)-5,6,7,8-tetrahydrofolate + H(+) [RHEA:15053]

Sub-pathway: 5-amino-1-(5-phospho-D-ribosyl)imidazole from N(2)-formyl-N(1)-(5-phospho-D-ribosyl)glycinamide
Step 1 of 2: phosphoribosylformylglycinamidine synthase (EC 6.3.5.3). Genes: purS (CLV37_10356, A0A2T0R627), purL (CLV37_10354, A0A2T0R638)
  N(2)-formyl-N(1)-(5-phospho-beta-D-ribosyl)glycinamide + L-glutamine + ATP + H2O = 2-formamido-N(1)-(5-O-phospho-beta-D-ribosyl)acetamidine + L-glutamate + ADP + phosphate + H(+) [RHEA:17129]
Step 1 of 2: phosphoribosylformylglycinamidine synthase (EC 6.3.5.3); glutaminase (EC 3.5.1.2). Genes: purQ (CLV37_10355, A0A2T0R621)
  N(2)-formyl-N(1)-(5-phospho-beta-D-ribosyl)glycinamide + L-glutamine + ATP + H2O = 2-formamido-N(1)-(5-O-phospho-beta-D-ribosyl)acetamidine + L-glutamate + ADP + phosphate + H(+) [RHEA:17129]
  L-glutamine + H2O = L-glutamate + NH4(+) [RHEA:15889]
Step 2 of 2: phosphoribosylformylglycinamidine cyclo-ligase (EC 6.3.3.1). Genes: purM (CLV37_10316, A0A2T0R620)
  2-formamido-N(1)-(5-O-phospho-beta-D-ribosyl)acetamidine + ATP = 5-amino-1-(5-phospho-beta-D-ribosyl)imidazole + ADP + phosphate + H(+) [RHEA:23032]

Sub-pathway: 5-amino-1-(5-phospho-D-ribosyl)imidazole-4-carboxylate from 5-amino-1-(5-phospho-D-ribosyl)imidazole (N5-CAIR route)
Step 1 of 2: 5-(carboxyamino)imidazole ribonucleotide synthase (EC 6.3.4.18). Genes: purK (CLV37_108176, A0A2T0R1S6)
  5-amino-1-(5-phospho-beta-D-ribosyl)imidazole + hydrogencarbonate + ATP = 5-carboxyamino-1-(5-phospho-D-ribosyl)imidazole + ADP + phosphate + 2 H(+) [RHEA:19317]
Step 2 of 2: 5-(carboxyamino)imidazole ribonucleotide mutase (EC 5.4.99.18). Genes: purE (CLV37_108177, A0A2T0R1Q9)
  5-carboxyamino-1-(5-phospho-D-ribosyl)imidazole + H(+) = 5-amino-1-(5-phospho-D-ribosyl)imidazole-4-carboxylate [RHEA:13193]

Sub-pathway: 5-amino-1-(5-phospho-D-ribosyl)imidazole-4-carboxamide from 5-amino-1-(5-phospho-D-ribosyl)imidazole-4-carboxylate
Step 1 of 2: phosphoribosylaminoimidazolesuccinocarboxamide synthase (EC 6.3.2.6). Genes: purC (CLV37_103109, A0A2T0R6A8)
  5-amino-1-(5-phospho-D-ribosyl)imidazole-4-carboxylate + L-aspartate + ATP = (2S)-2-[5-amino-1-(5-phospho-beta-D-ribosyl)imidazole-4-carboxamido]succinate + ADP + phosphate + 2 H(+) [RHEA:22628]

Sub-pathway: formate from 10-formyl-5,6,7,8-tetrahydrofolate
Step 1 of 1: formyltetrahydrofolate deformylase (EC 3.5.1.10). Genes: purU (CLV37_10891, A0A2T0R1J4), purU (CLV37_103136, A0A2T0R6B2)
  (6R)-10-formyltetrahydrofolate + H2O = (6S)-5,6,7,8-tetrahydrofolate + formate + H(+) [RHEA:19833]
